# Benzoate degradation - Salinimonas iocasae
KEGG pathway salk00362
Organism: Salinimonas iocasae (Prokaryotes > Bacteria > other Gammaproteobacteria > Salinimonas)
Projected from a reference pathway through KEGG orthologs, so not all of it need apply to this organism.
Class: Metabolism > Xenobiotics biodegradation and metabolism

[Reactions]
- 3-Oxoadipyl-CoA => Succinyl-CoA + Acetyl-CoA. Succinyl-CoA + Acetyl-CoA <=> CoA + 3-Oxoadipyl-CoA (R00829, EC 2.3.1.16). Catalysed by acetyl-CoA acyltransferase: fadI (FBQ74_11775), fadA (FBQ74_14850).
- Parapyruvate => Pyruvate. Parapyruvate <=> 2 Pyruvate (R00008, EC 4.1.3.17). Catalysed by 4-hydroxy-4-methyl-2-oxoglutarate aldolase: FBQ74_01830.
- 3-Hydroxypimeloyl-CoA => 3-Oxopimeloyl-CoA. 3-Hydroxypimeloyl-CoA + NAD+ <=> 3-Oxopimeloyl-CoA + NADH + H+ (R05305, EC 1.1.1.35). Catalysed by 3-hydroxyacyl-CoA dehydrogenase / enoyl-CoA hydratase / 3-hydroxybutyryl-CoA epimerase: fadJ (FBQ74_11770); 3-hydroxyacyl-CoA dehydrogenase / enoyl-CoA hydratase / 3-hydroxybutyryl-CoA epimerase / enoyl-CoA isomerase: fadB (FBQ74_14845).
- 3-Oxopimeloyl-CoA => Glutaryl-CoA. 3-Oxopimeloyl-CoA + CoA <=> Glutaryl-CoA + Acetyl-CoA (R05586, EC 2.3.1.16). Catalysed by acetyl-CoA acyltransferase: fadI, fadA.
- Glutaryl-CoA => Crotonoyl-CoA. Glutaryl-CoA + Electron-transferring flavoprotein <=> Crotonoyl-CoA + Reduced electron-transferring flavoprotein + CO2 (R02488, EC 1.3.8.6). Catalysed by glutaryl-CoA dehydrogenase: FBQ74_02250.
- Crotonoyl-CoA => (S)-3-Hydroxybutanoyl-CoA. (S)-3-Hydroxybutanoyl-CoA <=> Crotonoyl-CoA + H2O (R03026, EC 4.2.1.17). Catalysed by 3-hydroxyacyl-CoA dehydrogenase / enoyl-CoA hydratase / 3-hydroxybutyryl-CoA epimerase: fadJ; 3-hydroxyacyl-CoA dehydrogenase / enoyl-CoA hydratase / 3-hydroxybutyryl-CoA epimerase / enoyl-CoA isomerase: fadB.
- Acetoacetyl-CoA => Acetyl-CoA. 2 Acetyl-CoA <=> CoA + Acetoacetyl-CoA (R00238, EC 2.3.1.16, 2.3.1.9). Catalysed by acetyl-CoA C-acetyltransferase: FBQ74_10040; acetyl-CoA acyltransferase: fadI, fadA.
- Glutaconyl-1-CoA => Crotonoyl-CoA. Glutaconyl-1-CoA <=> Crotonoyl-CoA + CO2 (R03028, EC 1.3.8.6, 7.2.4.5). Catalysed by carboxybiotin decarboxylase: FBQ74_12350.
- 4-Carboxy-4-hydroxy-2-oxoadipate <=> Oxaloacetate + Pyruvate (R00350, EC 4.1.3.17). Catalysed by 4-hydroxy-4-methyl-2-oxoglutarate aldolase: FBQ74_01830.
